Guanine degradation in Deinococcus koreensis

Class: Purine metabolism. Proteins placed by automatic annotation (unreviewed entries).

Sub-pathway: xanthine from guanine
Step 1 of 1: guanine deaminase (EC 3.5.4.3). Genes: guaD (CVO96_17970, A0A2K3UTS1)
  guanine + H2O + H(+) = xanthine + NH4(+) [RHEA:14665]
